One subsystem of EMBL GEMs Flavobacterium psychrophilum JIP02 86, a genome-scale metabolic model of Flavobacterium psychrophilum JIP02 86: 65 reactions and 7 genes.
The model file names no subsystems; reactions are grouped by the subsystem or pathway that their identifiers have in BiGG, VMH, KEGG or MetaCyc, so a group may be only a fragment of its pathway.

- 2-Acyl-sn-glycero-3-phosphoethanolamine (n-C14:1) + ATP + Tetradecenoate (n-C14:1) → AMP + Phosphatidylethanolamine (ditetradec-7-enoyl, n-C14:1) + Diphosphate in the cytosol. 2-acyl-glycerophospho-ethanolamine acyltransferase (n-C14:1), no gene assigned.
- 2-Acyl-sn-glycero-3-phosphoglycerol (n-C12:0) + ATP + Dodecanoate (n-C12:0) → AMP + Phosphatidylglycerol (didodecanoyl, n-C12:0) + Diphosphate in the cytosol. 2-acyl-glycerophospho-glycerol acyltransferase (n-C12:0), no gene assigned.
- 2-Acyl-sn-glycero-3-phosphoglycerol (n-C14:0) + ATP + Tetradecanoate (n-C14:0) → AMP + Phosphatidylglycerol (ditetradecanoyl, n-C14:0) + Diphosphate in the cytosol. 2-acyl-glycerophospho-glycerol acyltransferase (n-C14:0), no gene assigned.
- 2-Acyl-sn-glycero-3-phosphoglycerol (n-C16:0) + ATP + Hexadecanoate (n-C16:0) → AMP + Phosphatidylglycerol (dihexadecanoyl, n-C16:0) + Diphosphate in the cytosol. 2-acyl-glycerophospho-glycerol acyltransferase (n-C16:0), no gene assigned.
- 2-Acyl-sn-glycero-3-phosphoglycerol (n-C18:0) + ATP + Octadecanoate (n-C18:0) → AMP + Phosphatidylglycerol (dioctadecanoyl, n-C18:0) + Diphosphate in the cytosol. 2-acyl-glycerophospho-glycerol acyltransferase (n-C18:0), no gene assigned.
- 2-Acyl-sn-glycero-3-phosphoglycerol (n-C18:1) + ATP + Octadecenoate (n-C18:1) → AMP + Phosphatidylglycerol (dioctadec-11-enoyl, n-C18:1) + Diphosphate in the cytosol. 2-acyl-glycerophospho-glycerol acyltransferase (n-C18:1), no gene assigned.
- 1,2-Diacyl-sn-glycerol (dihexadec-9-enoyl, n-C16:1) + ATP → ADP + H+ + 1,2-dihexadec-9-enoyl-sn-glycerol 3-phosphate in the cytosol. Diacylglycerol kinase (n-C16:1), no gene assigned.
- CTP + H+ + 1,2-dihexadec-9-enoyl-sn-glycerol 3-phosphate → CDP-1,2-dihexadec-9-enoylglycerol + Diphosphate in the cytosol. CDP-diacylglycerol synthetase (n-C16:1) (EC 2.7.7.41), encoded by YP_001296761.1.
- CDP-1,2-dihexadec-9-enoylglycerol + Glycerol 3-phosphate → CMP + H+ + Phosphatidylglycerophosphate (dihexadec-9-enoyl, n-C16:1) in the cytosol. Phosphatidylglycerol synthase (n-C16:1) (EC 2.7.8.5), no gene assigned.
- H2O + Phosphatidylglycerophosphate (dihexadec-9-enoyl, n-C16:1) → Phosphatidylglycerol (dihexadec-9-enoyl, n-C16:1) + Phosphate in the cytosol. Phosphatidylglycerol phosphate phosphatase (n-C16:1) (EC 3.1.3.27), no gene assigned.
- 2-hexadec-9-enoyl-sn-glycerol 3-phosphate + H2O → Glycerol 3-phosphate + 2 H+ + Hexadecenoate (n-C16:1) in the cytosol. Lysophospholipase L2 (2-acylglycerophosphotidate, n-C16:1), no gene assigned.
- Dodecanoyl-ACP (n-C12:0ACP) + Glycerol 3-phosphate → 1-dodecanoyl-sn-glycerol 3-phosphate + Acyl carrier protein in the cytosol. Glycerol-3-phosphate acyltransferase (C12:0) (EC 2.3.1.15), no gene assigned.
- 1-dodecanoyl-sn-glycerol 3-phosphate + Dodecanoyl-ACP (n-C12:0ACP) → Acyl carrier protein + 1,2-didodecanoyl-sn-glycerol 3-phosphate in the cytosol. 1-tetradecanoyl-sn-glycerol 3-phosphate O-acyltransferase (n-C12:0) (EC 2.3.1.51), encoded by YP_001294992.1 or YP_001297113.1.
- CTP + H+ + 1,2-didodecanoyl-sn-glycerol 3-phosphate → CDP-1,2-didodecanoylglycerol + Diphosphate in the cytosol. CDP-diacylglycerol synthetase (n-C12:0) (EC 2.7.7.41), encoded by YP_001296761.1.
- CDP-1,2-didodecanoylglycerol + L-Serine → CMP + H+ + Phosphatidylserine (didodecanoyl, n-C12:0) in the cytosol. Phosphatidylserine syntase (n-C12:0) (EC 2.7.8.8), encoded by YP_001296133.1.
- H+ + Phosphatidylserine (didodecanoyl, n-C12:0) → CO2 + Phosphatidylethanolamine (didodecanoyl, n-C12:0) in the cytosol. Phosphatidylserine decarboxylase (n-C12:0) (EC 4.1.1.65), encoded by YP_001295527.1.
- Glycerol 3-phosphate + Myristoyl-ACP (n-C14:0ACP) → 1-tetradecanoyl-sn-glycerol 3-phosphate + Acyl carrier protein in the cytosol. Glycerol-3-phosphate acyltransferase (C14:0) (EC 2.3.1.15), no gene assigned.
- 1-tetradecanoyl-sn-glycerol 3-phosphate + Myristoyl-ACP (n-C14:0ACP) → Acyl carrier protein + 1,2-ditetradecanoyl-sn-glycerol 3-phosphate in the cytosol. 1-tetradecanoyl-sn-glycerol 3-phosphate O-acyltransferase (n-C14:0) (EC 2.3.1.51), encoded by YP_001294992.1 or YP_001297113.1.
- CTP + H+ + 1,2-ditetradecanoyl-sn-glycerol 3-phosphate → CDP-1,2-ditetradecanoylglycerol + Diphosphate in the cytosol. CDP-diacylglycerol synthetase (n-C14:0) (EC 2.7.7.41), encoded by YP_001296761.1.
- CDP-1,2-ditetradecanoylglycerol + L-Serine → CMP + H+ + Phosphatidylserine (ditetradecanoyl, n-C14:0) in the cytosol. Phosphatidylserine syntase (n-C14:0), encoded by YP_001296133.1.
- H+ + Phosphatidylserine (ditetradecanoyl, n-C14:0) → CO2 + Phosphatidylethanolamine (ditetradecanoyl, n-C14:0) in the cytosol. Phosphatidylserine decarboxylase (n-C14:0), encoded by YP_001295527.1.
- Glycerol 3-phosphate + Cis-tetradec-7-enoyl-[acyl-carrier protein] (n-C14:1) → 1-tetradec-7-enoyl-sn-glycerol 3-phosphate + Acyl carrier protein in the cytosol. Glycerol-3-phosphate acyltransferase (C14:1) (EC 2.3.1.15), no gene assigned.
- 1-tetradec-7-enoyl-sn-glycerol 3-phosphate + Cis-tetradec-7-enoyl-[acyl-carrier protein] (n-C14:1) → Acyl carrier protein + 1,2-ditetradec-7-enoyl-sn-glycerol 3-phosphate in the cytosol. 1-tetradec-7-enoyl-sn-glycerol 3-phosphate O-acyltransferase (n-C14:1) (EC 2.3.1.51), encoded by YP_001297113.1.
- Glycerol 3-phosphate + Palmitoyl-ACP (n-C16:0ACP) → 1-hexadecanoyl-sn-glycerol 3-phosphate + Acyl carrier protein in the cytosol. Glycerol-3-phosphate acyltransferase (C16:0) (EC 2.3.1.15), no gene assigned.
- 1-hexadecanoyl-sn-glycerol 3-phosphate + Palmitoyl-ACP (n-C16:0ACP) → Acyl carrier protein + 1,2-dihexadecanoyl-sn-glycerol 3-phosphate in the cytosol. 1-hexadecanoyl-sn-glycerol 3-phosphate O-acyltransferase (n-C16:0) (EC 2.3.1.51), encoded by YP_001294992.1 or YP_001297103.1 or YP_001297113.1.
- CTP + H+ + 1,2-dihexadecanoyl-sn-glycerol 3-phosphate → CDP-1,2-dihexadecanoylglycerol + Diphosphate in the cytosol. CDP-diacylglycerol synthetase (n-C16:0) (EC 2.7.7.41), encoded by YP_001296761.1.
- CDP-1,2-dihexadecanoylglycerol + L-Serine → CMP + H+ + Phosphatidylserine (dihexadecanoyl, n-C16:0) in the cytosol. Phosphatidylserine syntase (n-C16:0) (EC 2.7.8.8), encoded by YP_001296133.1.
- H+ + Phosphatidylserine (dihexadecanoyl, n-C16:0) → CO2 + Phosphatidylethanolamine (dihexadecanoyl, n-C16:0) in the cytosol. Phosphatidylserine decarboxylase (n-C16:0) (EC 4.1.1.65), encoded by YP_001295527.1.
- Glycerol 3-phosphate + Cis-hexadec-9-enoyl-[acyl-carrier protein] (n-C16:1) → 1-hexadec-9-enoyl-sn-glycerol 3-phosphate + Acyl carrier protein in the cytosol. Glycerol-3-phosphate acyltransferase (C16:1) (EC 2.3.1.15), no gene assigned.
- 1-hexadec-9-enoyl-sn-glycerol 3-phosphate + Cis-hexadec-9-enoyl-[acyl-carrier protein] (n-C16:1) → Acyl carrier protein + 1,2-dihexadec-9-enoyl-sn-glycerol 3-phosphate in the cytosol. 1-hexadec-7-enoyl-sn-glycerol 3-phosphate O-acyltransferase (n-C16:1) (EC 2.3.1.51), encoded by YP_001294992.1 or YP_001297113.1.
- Glycerol 3-phosphate + Octadecanoyl-ACP (n-C18:0ACP) → 1-octadecanoyl-sn-glycerol 3-phosphate + Acyl carrier protein in the cytosol. Glycerol-3-phosphate acyltransferase (C18:0) (EC 2.3.1.15), no gene assigned.
- 1-octadecanoyl-sn-glycerol 3-phosphate + Octadecanoyl-ACP (n-C18:0ACP) → Acyl carrier protein + 1,2-dioctadecanoyl-sn-glycerol 3-phosphate in the cytosol. 1-octadecanoyl-sn-glycerol 3-phosphate O-acyltransferase (n-C18:0) (EC 2.3.1.51), encoded by YP_001294992.1 or YP_001297113.1.
- CTP + H+ + 1,2-dioctadecanoyl-sn-glycerol 3-phosphate → CDP-1,2-dioctadecanoylglycerol + Diphosphate in the cytosol. CDP-diacylglycerol synthetase (n-C18:0) (EC 2.7.7.41), encoded by YP_001296761.1.
- CDP-1,2-dioctadecanoylglycerol + L-Serine → CMP + H+ + Phosphatidylserine (dioctadecanoyl, n-C18:0) in the cytosol. Phosphatidylserine syntase (n-C18:0) (EC 2.7.8.8), encoded by YP_001296133.1.
- H+ + Phosphatidylserine (dioctadecanoyl, n-C18:0) → CO2 + Phosphatidylethanolamine (dioctadecanoyl, n-C18:0) in the cytosol. Phosphatidylserine decarboxylase (n-C18:0) (EC 4.1.1.65), encoded by YP_001295527.1.
- Glycerol 3-phosphate + Cis-octadec-11-enoyl-[acyl-carrier protein] (n-C18:1) → 1-octadec-11-enoyl-sn-glycerol 3-phosphate + Acyl carrier protein in the cytosol. Glycerol-3-phosphate acyltransferase (C18:1) (EC 2.3.1.15), no gene assigned.
- 1-octadec-11-enoyl-sn-glycerol 3-phosphate + Cis-octadec-11-enoyl-[acyl-carrier protein] (n-C18:1) → Acyl carrier protein + 1,2-dioctadec-11-enoyl-sn-glycerol 3-phosphate in the cytosol. 1-octadec-7-enoyl-sn-glycerol 3-phosphate O-acyltransferase (n-C18:1) (EC 2.3.1.51), encoded by YP_001294992.1 or YP_001297113.1.
- CTP + H+ + 1,2-dioctadec-11-enoyl-sn-glycerol 3-phosphate → CDP-1,2-dioctadec-11-enoylglycerol + Diphosphate in the cytosol. CDP-diacylglycerol synthetase (n-C18:1) (EC 2.7.7.41), encoded by YP_001296761.1.
- CDP-1,2-dioctadec-11-enoylglycerol + L-Serine → CMP + H+ + Phosphatidylserine (dioctadec-11-enoyl, n-C18:1) in the cytosol. Phosphatidylserine syntase (n-C18:1) (EC 2.7.8.8), encoded by YP_001296133.1.
- H+ + Phosphatidylserine (dioctadec-11-enoyl, n-C18:1) → CO2 + Phosphatidylethanolamine (dioctadec-11-enoyl, n-C18:1) in the cytosol. Phosphatidylserine decarboxylase (n-C18:1) (EC 4.1.1.65), encoded by YP_001295527.1.
- Glycerol 3-phosphate + NAD+ ⇌ Dihydroxyacetone phosphate + H+ + NADH in the cytosol. Glycerol-3-phosphate dehydrogenase (NAD) (EC 1.1.1.94), encoded by YP_001295079.1.
- H2O + Phosphatidylglycerophosphate (dihexadec-9-enoyl, n-C16:1) → Phosphatidylglycerol (dihexadec-9-enoyl, n-C16:1) + Phosphate in the periplasm. Phosphatidylglycerol phosphate phosphatase (periplasm, n-C16:1) (EC 3.1.3.27), no gene assigned.
- 2 Phosphatidylglycerol (dihexadec-9-enoyl, n-C16:1) ⇌ Cardiolipin (tetrahexadec-9-enoyl, n-C16:1) + Glycerol in the periplasm. Cardiolipin synthase (periplasmic, n-C16:1), no gene assigned.
- Cardiolipin (tetrahexadec-9-enoyl, n-C16:1) + H2O → H+ + 1,2-dihexadec-9-enoyl-sn-glycerol 3-phosphate + Phosphatidylglycerol (dihexadec-9-enoyl, n-C16:1) in the periplasm. Cardiolipin hydrolase (periplasm, n-C16:1), no gene assigned.
- H2O + 1,2-dihexadec-9-enoyl-sn-glycerol 3-phosphate → 1,2-Diacyl-sn-glycerol (dihexadec-9-enoyl, n-C16:1) + Phosphate in the periplasm. Phosphatidate phosphatase (periplasmic, n-C16:1), no gene assigned.
- H2O + 1,2-dihexadec-9-enoyl-sn-glycerol 3-phosphate → 2-hexadec-9-enoyl-sn-glycerol 3-phosphate + Hexadecenoate (n-C16:1) in the periplasm. Phospholipase A1 (phosphatidate, n-C16:1) (periplasm), no gene assigned.
- H2O + Phosphatidylethanolamine (ditetradec-7-enoyl, n-C14:1) → 2-Acyl-sn-glycero-3-phosphoethanolamine (n-C14:1) + H+ + Tetradecenoate (n-C14:1) in the periplasm. Phospholipase A1 (phosphatidylethanolamine, n-C14:1) (periplasm), no gene assigned.
- H2O + Phosphatidylglycerol (didodecanoyl, n-C12:0) → 2-Acyl-sn-glycero-3-phosphoglycerol (n-C12:0) + Dodecanoate (n-C12:0) + H+ in the periplasm. Phospholipase A1 (phosphatidylglycerol, n-C12:0) (periplasm), no gene assigned.
- H2O + Phosphatidylglycerol (ditetradecanoyl, n-C14:0) → 2-Acyl-sn-glycero-3-phosphoglycerol (n-C14:0) + H+ + Tetradecanoate (n-C14:0) in the periplasm. Phospholipase A1 (phosphatidylglycerol, n-C14:0) (periplasm), no gene assigned.
- H2O + Phosphatidylglycerol (dihexadecanoyl, n-C16:0) → 2-Acyl-sn-glycero-3-phosphoglycerol (n-C16:0) + H+ + Hexadecanoate (n-C16:0) in the periplasm. Phospholipase A1 (phosphatidylglycerol, n-C16:0) (periplasm), no gene assigned.
- H2O + Phosphatidylglycerol (dioctadecanoyl, n-C18:0) → 2-Acyl-sn-glycero-3-phosphoglycerol (n-C18:0) + H+ + Octadecanoate (n-C18:0) in the periplasm. Phospholipase A1 (phosphatidylglycerol, n-C18:0) (periplasm), no gene assigned.
- H2O + Phosphatidylglycerol (dioctadec-11-enoyl, n-C18:1) → 2-Acyl-sn-glycero-3-phosphoglycerol (n-C18:1) + H+ + Octadecenoate (n-C18:1) in the periplasm. Phospholipase A1 (phosphatidylglycerol, n-C18:1) (periplasm), no gene assigned.
- H2O + 1,2-ditetradec-7-enoyl-sn-glycerol 3-phosphate → 1-tetradec-7-enoyl-sn-glycerol 3-phosphate + H+ + Tetradecenoate (n-C14:1) in the periplasm. Phospholipase A2 (phosphatidate, n-C14:1) (periplasm) (EC 3.1.1.4), no gene assigned.
- 1-tetradec-7-enoyl-sn-glycerol 3-phosphate + H2O → Glycerol 3-phosphate + H+ + Tetradecenoate (n-C14:1) in the periplasm. Lysophospholipase L1 (2-acylglycerophosphotidate, n-C14:1) (periplasm) (EC 3.1.1.5), no gene assigned.
- H2O + Phosphatidylethanolamine (didodecanoyl, n-C12:0) → 1-Acyl-sn-glycero-3-phosphoethanolamine (n-C12:0) + Dodecanoate (n-C12:0) + H+ in the periplasm. Phospholipase A2 (phosphatidylethanolamine, n-C12:0) (periplasm), no gene assigned.
- 1-Acyl-sn-glycero-3-phosphoethanolamine (n-C12:0) + H2O → Dodecanoate (n-C12:0) + Sn-Glycero-3-phosphoethanolamine + H+ in the periplasm. Lysophospholipase L1 (2-acylglycerophosphoethanolamine, n-C12:0) (periplasm), no gene assigned.
- H2O + Phosphatidylethanolamine (ditetradecanoyl, n-C14:0) → 1-Acyl-sn-glycero-3-phosphoethanolamine (n-C14:0) + H+ + Tetradecanoate (n-C14:0) in the periplasm. Phospholipase A2 (phosphatidylethanolamine, n-C14:0) (periplasm), no gene assigned.
- 1-Acyl-sn-glycero-3-phosphoethanolamine (n-C14:0) + H2O → Sn-Glycero-3-phosphoethanolamine + H+ + Tetradecanoate (n-C14:0) in the periplasm. Lysophospholipase L1 (2-acylglycerophosphoethanolamine, n-C14:0) (periplasm), no gene assigned.
- H2O + Phosphatidylethanolamine (dihexadecanoyl, n-C16:0) → 1-Acyl-sn-glycero-3-phosphoethanolamine (n-C16:0) + H+ + Hexadecanoate (n-C16:0) in the periplasm. Phospholipase A2 (phosphatidylethanolamine, n-C16:0) (periplasm), no gene assigned.
- 1-Acyl-sn-glycero-3-phosphoethanolamine (n-C16:0) + H2O → Sn-Glycero-3-phosphoethanolamine + H+ + Hexadecanoate (n-C16:0) in the periplasm. Lysophospholipase L1 (2-acylglycerophosphoethanolamine, n-C16:0) (periplasm), no gene assigned.
- H2O + Phosphatidylethanolamine (dioctadecanoyl, n-C18:0) → 1-Acyl-sn-glycero-3-phosphoethanolamine (n-C18:0) + H+ + Octadecanoate (n-C18:0) in the periplasm. Phospholipase A2 (phosphatidylethanolamine, n-C18:0) (periplasm), no gene assigned.
- 1-Acyl-sn-glycero-3-phosphoethanolamine (n-C18:0) + H2O → Sn-Glycero-3-phosphoethanolamine + H+ + Octadecanoate (n-C18:0) in the periplasm. Lysophospholipase L1 (2-acylglycerophosphoethanolamine, n-C18:0) (periplasm), no gene assigned.
- H2O + Phosphatidylethanolamine (dioctadec-11-enoyl, n-C18:1) → 1-Acyl-sn-glycero-3-phosphoethanolamine (n-C18:1) + H+ + Octadecenoate (n-C18:1) in the periplasm. Phospholipase A2 (phosphatidylethanolamine, n-C18:1) (periplasm), no gene assigned.
- 1-Acyl-sn-glycero-3-phosphoethanolamine (n-C18:1) + H2O → Sn-Glycero-3-phosphoethanolamine + H+ + Octadecenoate (n-C18:1) in the periplasm. Lysophospholipase L1 (2-acylglycerophosphoethanolamine, n-C18:1) (periplasm), no gene assigned.
- 5 H+ + 3 NADH + Sulfite → 3 H2O + Hydrogen sulfide + 3 NAD+ in the cytosol. Sulfite reductase, no gene assigned.

Subsystem: Glycerophospholipid metabolism